A KEGG organism pathway
Organism: Halotalea alkalilenta (Prokaryotes > Bacteria > other Gammaproteobacteria > Halotalea)
The steps and any description are KEGG's general ones. This genome's genes are matched to them by orthology.
Only part of this genome's gene assignments is listed here.

Genes:
A5892_01020: hypothetical protein [K01972; EC 6.5.1.2]
ligA (A5892_06860): DNA ligase (NAD(+)) LigA [K01972; EC 6.5.1.2]
A5892_14745: replicative DNA helicase [K02314; EC 5.6.2.3]
A5892_14545: DNA primase [K02316; EC 2.7.7.101]
A5892_04755: DNA polymerase I [K02335; EC 2.7.7.7]
A5892_05265: DNA polymerase III subunit alpha [K02337; EC 2.7.7.7]
A5892_02610: DNA polymerase III subunit beta [K02338; EC 2.7.7.7]
A5892_17685: DNA polymerase III subunit chi [K02339; EC 2.7.7.7]
A5892_14135: DNA polymerase III subunit delta [K02340; EC 2.7.7.7]
A5892_11215: DNA polymerase III subunit delta' [K02341; EC 2.7.7.7]
A5892_11925: DNA polymerase III subunit epsilon [K02342; EC 2.7.7.7]
A5892_14985: hypothetical protein [K02343; EC 2.7.7.7]
A5892_11920: ribonuclease HI [K03469; EC 3.1.26.4]
rnhB (A5892_05260): ribonuclease HII [K03470; EC 3.1.26.4]

Name of this pathway: DNA replication - Halotalea alkalilenta
KEGG pathway haa03030
Class: Genetic Information Processing > Replication and repair

A complex network of interacting proteins and enzymes is required for DNA replication. Generally, DNA replication follows a multistep enzymatic pathway. At the DNA replication fork, a DNA helicase (DnaB or MCM complex) precedes the DNA synthetic machinery and unwinds the duplex parental DNA in cooperation with the SSB or RPA. On the leading strand, replication occurs continuously in a 5 to 3 direction, whereas on the lagging strand, DNA replication occurs discontinuously by synthesis and joining of short Okazaki fragments. In prokaryotes, the leading strand replication apparatus consists of a DNA polymerase (pol III core), a sliding clamp (beta), and a clamp loader (gamma delta complex). The DNA primase (DnaG) is needed to form RNA primers. Normally, during replication of the lagging-strand DNA template, an RNA primer is removed either by an RNase H or by the 5 to 3 exonuclease activity of DNA pol I, and the DNA ligase joins the Okazaki fragments. In eukaryotes, three DNA polymerases (alpha, delta, and epsilon) have been identified. DNA primase forms a permanent complex with DNA polymerase alpha. PCNA and RFC function as a clamp and a clamp loader. FEN 1 and RNase H1 remove the RNA from the Okazaki fragments and DNA ligase I joins the DNA.
